Pathway: Folate transport and metabolism - Myotis myotis (greater mouse-eared bat)
KEGG pathway mmyo04981
Organism: Myotis myotis (greater mouse-eared bat) (Eukaryotes > Animals > Mammals > Chiroptera)
Derived from the reference map by orthology, which does not show that the pathway is active here.
Class: Organismal Systems > Digestive system

Genes
* 118656030: dihydrofolate reductase-like [K00287; EC 1.5.1.3]
* DHFR (118656210): dihydrofolate reductase [K00287; EC 1.5.1.3]
* 118678162: dihydrofolate reductase-like [K00287; EC 1.5.1.3]
* MTHFD1 (118656389): C-1-tetrahydrofolate synthase, cytoplasmic isoform X1 [K00288; EC 1.5.1.5, 3.5.4.9, 6.3.4.3]
* BHMT (118656687): betaine--homocysteine S-methyltransferase 1 [K00544; EC 2.1.1.5]
* BHMT2 (118656693): S-methylmethionine--homocysteine S-methyltransferase BHMT2 [K00547; EC 2.1.1.10]
* MTR (118678801): methionine synthase isoform X1 [K00548; EC 2.1.1.13]
* 118660123: thymidylate synthase-like [K00560; EC 2.1.1.45]
* TYMS (118663486): thymidylate synthase [K00560; EC 2.1.1.45]
* SHMT1 (118649396): serine hydroxymethyltransferase, cytosolic isoform X1 [K00600; EC 2.1.2.1]
* SHMT2 (118651523): serine hydroxymethyltransferase, mitochondrial [K00600; EC 2.1.2.1]
* FPGS (118667030): folylpolyglutamate synthase, mitochondrial isoform X1 [K01930; EC 6.3.2.17]
* 118679051: 5-formyltetrahydrofolate cyclo-ligase-like isoform X1 [K01934; EC 6.3.3.2]
* 118652001: solute carrier organic anion transporter family, member 1B [K05043]
* ABCC1 (118655867): multidrug resistance-associated protein 1 [K05665; EC 7.6.2.3]
* ABCC2 (118669865): ATP-binding cassette, subfamily C (CFTR/MRP), member 2 [K05666]
* ABCC3 (118671301): ATP-binding cassette, subfamily C (CFTR/MRP), member 3 [K05667]
* ABCC5 (118675316): ATP-binding cassette, subfamily C (CFTR/MRP), member 5 [K05668]
* ABCC4 (118650072): ATP-binding cassette, subfamily C (CFTR/MRP), member 4 [K05673]
* ABCG2 (118671289): broad substrate specificity ATP-binding cassette transporter ABCG2 isoform X1 [K05681]
* SLC22A6 (118649098): MFS transporter, OCT family, solute carrier family 22 (organic anion transporter), member 6 [K08203]
* SLC22A8 (118649090): MFS transporter, OCT family, solute carrier family 22 (organic anion transporter), member 8 [K08205]
* FOLR3 (118662811): folate receptor gamma [K13649]
* FOLR2 (118664698): folate receptor beta [K13649]
* 118664699: folate receptor beta-like [K13649]
* FOLR1 (118664700): folate receptor alpha [K13649]
* SLCO2B1 (118664636): solute carrier organic anion transporter family, member 2B [K14352]
* FOLH1B (118664536): LOW QUALITY PROTEIN: putative N-acetylated-alpha-linked acidic dipeptidase [K14592; EC 3.4.17.21]
* SLC19A1 (118676240): solute carrier family 19 (folate transporter), member 1 [K14609]
* SLC46A1 (118671854): MFS transporter, PCFT/HCP family, solute carrier family 46 (folate transporter), member 1 [K14613]
* MTHFR (118675486): methylenetetrahydrofolate reductase isoform X1 [K25004; EC 1.5.1.53]
